Organism: Triticum dicoccoides
Source: MapMan bin assignment (PLAZA 5.0)

Genes assigned to this bin (2):
- TRIDC5BG010670
- SOS4 (pfkB-like carbohydrate kinase family protein)

MapMan bin: Coenzyme metabolism > pyridoxalphosphate biosynthesis > salvage biosynthetic pathway > pyridoxal kinase (SNO1/SOS4)
Identifier: 7.7.2.1
Parent bin: Coenzyme metabolism > pyridoxalphosphate biosynthesis > salvage biosynthetic pathway
